Cobalamin transport and metabolism - Peribacillus asahii
KEGG pathway pasa04980
Organism: Peribacillus asahii (Prokaryotes > Bacteria > Bacilli > Peribacillus)
The steps and any description are KEGG's general ones. This genome's genes are matched to them by orthology.
Class: Organismal Systems > Digestive system

## Interactions and regulation (reference wiring, genes placed by orthology)
  BAOM_4934 [MMAB] activates Cob(II)alamin by binding.
  Cobamide coenzyme activates BAOM_3642 [MUT]/BAOM_3643 [MUT].
  Cobamide coenzyme binds argK.
  argK binds BAOM_3642 [MUT]/BAOM_3643 [MUT].

## Genes
  BAOM_4934: ATP:cob(I)alamin adenosyltransferase [K00798; EC 2.5.1.17]
  argK (BAOM_3641): transporter [K07588; EC 3.6.5.-]
  BAOM_3642: methylmalonyl-CoA mutase [K01847; EC 5.4.99.2]
  BAOM_3643: hypothetical protein [K01847; EC 5.4.99.2]
  metH (BAOM_3192): methionine synthase [K00548; EC 2.1.1.13]
